EMBL GEMs Listeria fleischmannii subsp coloradonensis TTU M1 001: Methionine Metabolism
Organism: Listeria fleischmannii subsp coloradonensis TTU M1 001
18 reactions and 8 genes.
The model file names no subsystems; reactions are grouped by the subsystem or pathway that their identifiers have in BiGG, VMH, KEGG or MetaCyc, so a group may be only a fragment of its pathway.

1. Homoserine O trans acetylase, EC 2.3.1.31
   Acetyl-CoA + L-Homoserine <-> CoA + O Acetyl L homoserine  (cytosol)
   Genes: WP_007544666.1

2. Metb1, EC 2.5.1.48
   L-Cysteine + O Acetyl L homoserine -> Acetate + L-Cystathionine + H+  (cytosol)

3. Cystathionine b-lyase, EC 4.4.1.8
   L-Cystathionine + H2O -> L-Homocysteine + Ammonium + Pyruvate  (cytosol)
   Genes: WP_007546016.1 or WP_039880207.1

4. Methionine synthase, EC 2.1.1.13
   5-Methyltetrahydrofolate + L-Homocysteine -> H+ + L-Methionine + 5,6,7,8-Tetrahydrofolate  (cytosol)

5. Methionine adenosyltransferase, EC 2.5.1.6
   ATP + H2O + L-Methionine -> S-Adenosyl-L-methionine + Phosphate + Diphosphate  (cytosol)
   Genes: WP_007547262.1

6. Cytosine 5 methyltransferase, EC 2.1.1.37
   S-Adenosyl-L-methionine + Cytosine <-> S-Adenosyl-L-homocysteine + H+ + 5-Methylcytosine  (cytosol)

7. S-adenosylhomocysteine nucleosidase, EC 3.2.2.9
   S-Adenosyl-L-homocysteine + H2O -> Adenine + S-Ribosyl-L-homocysteine  (cytosol)
   Genes: WP_007544374.1

8. S-ribosylhomocysteine cleavage enzyme, EC 4.4.1.21
   S-Ribosyl-L-homocysteine -> 4,5-dihydroxy-2,3-pentanedione + L-Homocysteine  (cytosol)
   Genes: WP_007548412.1

9. 4,5-dihydroxy-2,3-pentanedione cyclization (spontaneous)
   4,5-dihydroxy-2,3-pentanedione -> (2R,4S)-2-methyl-2,4-dihydroxydihydrofuran-3-one  (cytosol)
   Genes: none (spontaneous)

10. (2R,4S)-2-methyl-2,3,3,4-tetrahydroxytetrahydrofuran synthesis (spontaneous)
   H2O + (2R,4S)-2-methyl-2,4-dihydroxydihydrofuran-3-one -> (2R,4S)-2-methyl-2,3,3,4-tetrahydroxytetrahydrofuran  (cytosol)
   Genes: none (spontaneous)

11. Methionine g lyase, EC 4.4.1.11
   H2O + L-Methionine -> 2-Oxobutanoate + Ammonium + Methanethiol  (cytosol)

12. Methionine oxidation (spontaneous)
   Hydrogen peroxide + L-Methionine -> H2O + L-Methionine Sulfoxide  (cytosol)
   Genes: none (spontaneous)

13. L-methionine-S-oxide reductase, EC 1.8.4.14
   L-Methionine Sulfoxide + Reduced thioredoxin -> H2O + L-Methionine + Oxidized thioredoxin  (cytosol)
   Genes: WP_007543491.1

14. Methionine oxidation 2 (spontaneous)
   Hydrogen peroxide + L-Methionine -> H2O + L-methionine-R-sulfoxide  (cytosol)
   Genes: none (spontaneous)

15. L-methionine-R-sulfoxide reductase, EC 1.8.4.14
   L-methionine-R-sulfoxide + Reduced thioredoxin -> H2O + L-Methionine + Oxidized thioredoxin  (cytosol)
   Genes: WP_007543491.1

16. Homoserine O-succinyltransferase, EC 2.3.1.46
   L-Homoserine + Succinyl-CoA -> CoA + O-Succinyl-L-homoserine  (cytosol)

17. O succinylhomoserine lyase  H2S, EC 2.5.1.-, 2.5.1.48
   Hydrogen sulfide + O-Succinyl-L-homoserine -> L-Homocysteine + Succinate  (cytosol)
   Genes: WP_007547098.1

18. O succinylhomoserine lyase  elimination   reversible, EC 4.2.99.9
   H2O + O-Succinyl-L-homoserine -> 2-Oxobutanoate + H+ + Ammonium + Succinate  (cytosol)
   Genes: WP_007547098.1

Genes: WP_007544374.1, WP_007546016.1, WP_039880207.1, WP_007544666.1, WP_007547262.1, WP_007543491.1, WP_007548412.1, WP_007547098.1